Myo-inositol biosynthesis in Crucibulum laeve

Class: Polyol metabolism. Proteins placed by automatic annotation (unreviewed entries).

Sub-pathway: myo-inositol from D-glucose 6-phosphate
Step 1 of 2: inositol-3-phosphate synthase (EC 5.5.1.4). Genes: BDQ12DRAFT_642364 (A0A5C3MLH5)
  D-glucose 6-phosphate = 1D-myo-inositol 3-phosphate [RHEA:10716]
Step 2 of 2: inositol-phosphate phosphatase (EC 3.1.3.25). Genes: BDQ12DRAFT_677597 (A0A5C3MBP9)
  a myo-inositol phosphate + H2O = myo-inositol + phosphate [RHEA:24056]
